Organism: Dyella monticola. Proteins placed by automatic annotation (unreviewed entries).

Other members. Genes: shc (DWU98_17865, A0A370WTD9)

Pathway: hopanoid biosynthesis (secondary metabolite biosynthesis) in Dyella monticola.
